# alpha-Linolenic acid metabolism - Frateuria soli
KEGG pathway fsg00592
Organism: Frateuria soli (Prokaryotes > Bacteria > other Gammaproteobacteria > Frateuria)
Projected from a reference pathway through KEGG orthologs, so not all of it need apply to this organism.
Class: Metabolism > Lipid metabolism

Reactions
3-Oxo-OPC8-CoA => OPC6-CoA. OPC6-CoA + Acetyl-CoA <=> CoA + 3-Oxo-OPC8-CoA (R07891, EC 2.3.1.16). Catalysed by acetyl-CoA acyltransferase: LQ771_07435.
3-Oxo-OPC6-CoA => OPC4-CoA. OPC4-CoA + Acetyl-CoA <=> CoA + 3-Oxo-OPC6-CoA (R07895, EC 2.3.1.16). Catalysed by acetyl-CoA acyltransferase: LQ771_07435.
3-Oxo-OPC4-CoA => (+)-7-Isojasmonic acid CoA. (+)-7-Isojasmonic acid CoA + Acetyl-CoA <=> CoA + 3-Oxo-OPC4-CoA (R07899, EC 2.3.1.16). Catalysed by acetyl-CoA acyltransferase: LQ771_07435.
Phosphatidylcholine => (9Z,12Z,15Z)-Octadecatrienoic acid. Phosphatidylcholine + H2O <=> 1-Acyl-sn-glycero-3-phosphocholine + (9Z,12Z,15Z)-Octadecatrienoic acid (R07859, EC 3.1.1.4). Catalysed by phospholipase A1/A2: LQ771_10880.
Phosphatidylcholine => (9Z,12Z,15Z)-Octadecatrienoic acid. Phosphatidylcholine + H2O <=> 2-Acyl-sn-glycero-3-phosphocholine + (9Z,12Z,15Z)-Octadecatrienoic acid (R07860, EC 3.1.1.32). Catalysed by phospholipase A1/A2: LQ771_10880.
